A KEGG organism pathway
Organism: Salarchaeum sp. JOR-1 (Prokaryotes > Archaea > Methanobacteriota > Salarchaeum)
Projected from a reference pathway through KEGG orthologs, so not all of it need apply to this organism.

Genes:
  trpE (FQU85_06665): anthranilate synthase component I [K01657; EC 4.1.3.27]
  FQU85_01825: aminodeoxychorismate/anthranilate synthase component II [K01658; EC 4.1.3.27]
  FQU85_06670: aminodeoxychorismate/anthranilate synthase component II [K01658; EC 4.1.3.27]
  FQU85_11130: ABC transporter substrate-binding protein [K01999]
  FQU85_08595: ABC transporter substrate-binding protein [K01999]
  FQU85_08675: ABC transporter substrate-binding protein [K01999]
  FQU85_00135: ABC transporter substrate-binding protein [K01999]
  FQU85_11430: ABC transporter substrate-binding protein [K01999]
  FQU85_11135: branched-chain amino acid ABC transporter permease [K01997]
  FQU85_08600: branched-chain amino acid ABC transporter permease [K01997]
  FQU85_08670: branched-chain amino acid ABC transporter permease [K01997]
  FQU85_00120: branched-chain amino acid ABC transporter permease [K01997]
  FQU85_11410: branched-chain amino acid ABC transporter permease [K01997]
  FQU85_11415: branched-chain amino acid ABC transporter permease [K01998]
  FQU85_08605: branched-chain amino acid ABC transporter permease [K01998]
  FQU85_08665: branched-chain amino acid ABC transporter permease [K01998]
  FQU85_00115: branched-chain amino acid ABC transporter permease [K01998]
  FQU85_11140: branched-chain amino acid ABC transporter permease [K01998]
  FQU85_08610: ABC transporter ATP-binding protein [K01995]
  FQU85_00130: ABC transporter ATP-binding protein [K01995]
  FQU85_11420: ABC transporter ATP-binding protein [K01995]
  FQU85_08660: ABC transporter ATP-binding protein [K01995]
  FQU85_11145: ABC transporter ATP-binding protein [K01995]
  FQU85_11150: ABC transporter ATP-binding protein [K01996]
  FQU85_11425: ABC transporter ATP-binding protein [K01996]
  FQU85_08615: ABC transporter ATP-binding protein [K01996]
  FQU85_08655: ABC transporter ATP-binding protein [K01996]
  FQU85_00125: ABC transporter ATP-binding protein [K01996]
  FQU85_08555: N-acyl homoserine lactonase family protein [K13075; EC 3.1.1.81]
  FQU85_08500: long-chain fatty acid--CoA ligase [K01897; EC 6.2.1.3]
  FQU85_08700: long-chain fatty acid--CoA ligase [K01897; EC 6.2.1.3]
  FQU85_09565: long-chain fatty acid--CoA ligase [K01897; EC 6.2.1.3]
  FQU85_05830: long-chain fatty acid--CoA ligase [K01897; EC 6.2.1.3]
  FQU85_11630: ABC transporter substrate-binding protein [K02035]
  FQU85_12910: peptide ABC transporter substrate-binding protein [K02035]
  FQU85_09430: ABC transporter substrate-binding protein [K02035]
  FQU85_04685: ABC transporter substrate-binding protein [K02035]
  FQU85_11625: ABC transporter permease [K02033]
  FQU85_12915: ABC transporter permease [K02033]
  FQU85_04680: ABC transporter permease [K02033]
  FQU85_09435: ABC transporter permease [K02033]
  FQU85_11620: ABC transporter permease [K02034]
  FQU85_12920: ABC transporter permease [K02034]
  FQU85_04675: ABC transporter permease [K02034]
  FQU85_09440: ABC transporter permease [K02034]
  FQU85_11615: ABC transporter ATP-binding protein [K02031]
  FQU85_12925: ABC transporter ATP-binding protein [K02031]
  FQU85_04670: ABC transporter ATP-binding protein [K02031]
  FQU85_09445: ABC transporter ATP-binding protein [K02031]
  FQU85_12930: ABC transporter ATP-binding protein [K02032]
  secY (FQU85_07590): preprotein translocase subunit SecY [K03076]
  ftsY (FQU85_04860): signal recognition particle-docking protein FtsY [K03110]
  FQU85_04850: signal recognition particle protein [K03106; EC 3.6.5.4]

This pathway is Quorum sensing - Salarchaeum sp. JOR-1.
KEGG pathway salr02024
Class: Cellular Processes > Cellular community - prokaryotes
